Pathway: Arginine and proline metabolism - Cedecea lapagei
KEGG pathway clap00330
Organism: Cedecea lapagei (Prokaryotes > Bacteria > Enterobacteria > Cedecea)
Genes are placed on KEGG's reference pathway by orthology. The organism may not use every step.
Class: Metabolism > Amino acid metabolism

[Arginine succinyltransferase pathway, arginine => glutamate (module M00879, complete in this genome)]
1. L-Arginine => N2-Succinyl-L-arginine. Succinyl-CoA + L-Arginine <=> CoA + N2-Succinyl-L-arginine (R00832, EC 2.3.1.109). Catalysed by arginine N-succinyltransferase: aruG (NCTC11466_02671).
2. N2-Succinyl-L-arginine => N2-Succinyl-L-ornithine. N2-Succinyl-L-arginine + 2 H2O <=> N2-Succinyl-L-ornithine + CO2 + 2 Ammonia (R04189, EC 3.5.3.23). Catalysed by succinylarginine dihydrolase: astB (NCTC11466_02669).
3. N2-Succinyl-L-ornithine => N-Succinyl-L-glutamate 5-semialdehyde. N2-Succinyl-L-ornithine + 2-Oxoglutarate <=> N-Succinyl-L-glutamate 5-semialdehyde + L-Glutamate (R04217, EC 2.6.1.81). Catalysed by succinylornithine aminotransferase: astC (NCTC11466_02672).
4. N-Succinyl-L-glutamate 5-semialdehyde => N-Succinyl-L-glutamate. N-Succinyl-L-glutamate 5-semialdehyde + NAD+ + H2O <=> N-Succinyl-L-glutamate + NADH + H+ (R05049, EC 1.2.1.71). Catalysed by succinylglutamic semialdehyde dehydrogenase: astD (NCTC11466_02670).
5. N-Succinyl-L-glutamate => L-Glutamate. N-Succinyl-L-glutamate + H2O <=> L-Glutamate + Succinate (R00411, EC 3.5.1.96). Catalysed by succinylglutamate desuccinylase: astE (NCTC11466_02668).

[Polyamine biosynthesis, arginine => agmatine => putrescine => spermidine (module M00133, complete in this genome)]
1. L-Arginine => Agmatine. L-Arginine <=> Agmatine + CO2 (R00566, EC 4.1.1.19). Catalysed by arginine decarboxylase: speA (NCTC11466_00598).
2. Agmatine => Putrescine. Agmatine + H2O <=> Putrescine + Urea (R01157, EC 3.5.3.11). Catalysed by agmatinase: speB (NCTC11466_00599).
3. New starting compound: S-Adenosyl-L-methionine => S-Adenosylmethioninamine. S-Adenosyl-L-methionine + H+ <=> S-Adenosylmethioninamine + CO2 (R00178, EC 4.1.1.50). Catalysed by S-adenosylmethionine decarboxylase: speD (NCTC11466_03801).
4. S-Adenosylmethioninamine + Putrescine => Spermidine. S-Adenosylmethioninamine + Putrescine <=> 5'-Methylthioadenosine + Spermidine (R01920, EC 2.5.1.16). Catalysed by spermidine synthase: speE (NCTC11466_03800).

[Proline biosynthesis, glutamate => proline (module M00015, complete in this genome)]
1. L-Glutamate => L-Glutamyl 5-phosphate. ATP + L-Glutamate <=> ADP + L-Glutamyl 5-phosphate (R00239, EC 2.7.2.11). Catalysed by glutamate 5-kinase: proB (NCTC11466_03675).
2. L-Glutamyl 5-phosphate => L-Glutamate 5-semialdehyde. L-Glutamate 5-semialdehyde + Orthophosphate + NADP+ <=> L-Glutamyl 5-phosphate + NADPH + H+ (R03313, EC 1.2.1.41). Catalysed by glutamate-5-semialdehyde dehydrogenase: proA_2 (NCTC11466_03674).
3. L-Glutamate 5-semialdehyde <=> (S)-1-Pyrroline-5-carboxylate. L-Glutamate 5-semialdehyde <=> (S)-1-Pyrroline-5-carboxylate + H2O (R03314). Non-enzymatic.
4. (S)-1-Pyrroline-5-carboxylate <=> L-Proline. L-Proline + NADP+ <=> (S)-1-Pyrroline-5-carboxylate + NADPH + H+ (R01251, EC 1.5.1.2). Catalysed by pyrroline-5-carboxylate reductase: proC (NCTC11466_03571).

[Proline degradation, proline => glutamate (module M00970, complete in this genome)]
1. L-Proline => (S)-1-Pyrroline-5-carboxylate. L-Proline + Quinone <=> (S)-1-Pyrroline-5-carboxylate + Hydroquinone (R01253, EC 1.5.5.2). Catalysed by RHH-type transcriptional regulator, proline utilization regulon repressor / proline dehydrogenase / delta 1-pyrroline-5-carboxylate dehydrogenase: putA (NCTC11466_02897).
2. (S)-1-Pyrroline-5-carboxylate <=> L-Glutamate 5-semialdehyde. L-Glutamate 5-semialdehyde <=> (S)-1-Pyrroline-5-carboxylate + H2O (R03314). Non-enzymatic.
3. L-Glutamate 5-semialdehyde => L-Glutamate. L-Glutamate 5-semialdehyde + NADP+ + H2O <=> L-Glutamate + NADPH + H+ (R13148, EC 1.2.1.88). Catalysed by RHH-type transcriptional regulator, proline utilization regulon repressor / proline dehydrogenase / delta 1-pyrroline-5-carboxylate dehydrogenase: putA.

[Further reactions]
N4-Acetylaminobutanal => 4-Acetamidobutanoate. N4-Acetylaminobutanal + NAD+ + H2O <=> 4-Acetamidobutanoate + NADH + H+ (R05050, EC 1.2.1.3). Catalysed by aldehyde dehydrogenase (NAD+): NCTC11466_02362.
Putrescine => gamma-L-Glutamylputrescine. ATP + L-Glutamate + Putrescine <=> ADP + Orthophosphate + gamma-L-Glutamylputrescine (R07414, EC 6.3.1.11). Catalysed by gamma-glutamylputrescine synthase: puuA (NCTC11466_03162).
(S)-1-Pyrroline-5-carboxylate <=> L-Proline. L-Proline + NAD+ <=> (S)-1-Pyrroline-5-carboxylate + NADH + H+ (R01248, EC 1.5.1.2). Catalysed by pyrroline-5-carboxylate reductase: proC.
L-Ornithine => Putrescine. L-Ornithine <=> Putrescine + CO2 (R00670, EC 4.1.1.17). Catalysed by ornithine decarboxylase: speC (NCTC11466_00576).
4-Aminobutyraldehyde => 4-Aminobutanoate. 4-Aminobutyraldehyde + NADP+ + H2O <=> 4-Aminobutanoate + NADPH + H+ (R01986, EC 1.2.1.3). Catalysed by aldehyde dehydrogenase (NAD+): NCTC11466_02362.
4-Aminobutyraldehyde => 4-Aminobutanoate. 4-Aminobutyraldehyde + NAD+ + H2O <=> 4-Aminobutanoate + NADH + H+ (R02549, EC 1.2.1.19, 1.2.1.3). Catalysed by aldehyde dehydrogenase (NAD+): NCTC11466_02362; aminobutyraldehyde dehydrogenase: prr_2 (NCTC11466_02200).
Putrescine => N-Acetylputrescine. Acetyl-CoA + Putrescine <=> CoA + N-Acetylputrescine (R01154, EC 2.3.1.57). Catalysed by diamine N-acetyltransferase: speG_3 (NCTC11466_02377).
Putrescine => 4-Aminobutyraldehyde. Putrescine + 2-Oxoglutarate <=> 4-Aminobutyraldehyde + L-Glutamate (R01155, EC 2.6.1.82). Catalysed by putrescine aminotransferase: patA (NCTC11466_04014).
Spermidine => 4-Aminobutyraldehyde. Spermidine + Oxygen + H2O <=> 1,3-Diaminopropane + 4-Aminobutyraldehyde + Hydrogen peroxide (R01914, EC 1.5.99.6). Catalysed by spermidine dehydrogenase: NCTC11466_01225.
Spermidine => 4-Aminobutyraldehyde. Spermidine + Acceptor + H2O <=> 1,3-Diaminopropane + 4-Aminobutyraldehyde + Reduced acceptor (R01915, EC 1.5.99.6). Catalysed by spermidine dehydrogenase: NCTC11466_01225.
L-Glutamate 5-semialdehyde => L-Glutamate. L-Glutamate 5-semialdehyde + NAD+ + H2O <=> L-Glutamate + NADH + H+ (R00245, EC 1.2.1.88). Catalysed by RHH-type transcriptional regulator, proline utilization regulon repressor / proline dehydrogenase / delta 1-pyrroline-5-carboxylate dehydrogenase: putA.
(S)-1-Pyrroline-5-carboxylate => L-Glutamate. (S)-1-Pyrroline-5-carboxylate + NAD+ + 2 H2O <=> L-Glutamate + NADH + H+ (R00707, EC 1.2.1.88). Catalysed by RHH-type transcriptional regulator, proline utilization regulon repressor / proline dehydrogenase / delta 1-pyrroline-5-carboxylate dehydrogenase: putA.
L-1-Pyrroline-3-hydroxy-5-carboxylate => Hydroxyproline. Hydroxyproline + NAD+ <=> L-1-Pyrroline-3-hydroxy-5-carboxylate + NADH + H+ (R03291, EC 1.5.1.2). Catalysed by pyrroline-5-carboxylate reductase: proC.
L-1-Pyrroline-3-hydroxy-5-carboxylate => Hydroxyproline. Hydroxyproline + NADP+ <=> L-1-Pyrroline-3-hydroxy-5-carboxylate + NADPH + H+ (R03293, EC 1.5.1.2). Catalysed by pyrroline-5-carboxylate reductase: proC.
L-4-Hydroxyglutamate semialdehyde => L-erythro-4-Hydroxyglutamate. L-erythro-4-Hydroxyglutamate + NADH + H+ <=> L-4-Hydroxyglutamate semialdehyde + NAD+ + H2O (R05051, EC 1.2.1.88). Catalysed by RHH-type transcriptional regulator, proline utilization regulon repressor / proline dehydrogenase / delta 1-pyrroline-5-carboxylate dehydrogenase: putA.
L-erythro-4-Hydroxyglutamate => (4R)-4-Hydroxy-2-oxoglutarate. L-erythro-4-Hydroxyglutamate + 2-Oxoglutarate <=> (4R)-4-Hydroxy-2-oxoglutarate + L-Glutamate (R05052, EC 2.6.1.1). Catalysed by aspartate aminotransferase: NCTC11466_00567; aspartate aminotransferase: aspC_1 (NCTC11466_03012).
L-1-Pyrroline-3-hydroxy-5-carboxylate => L-erythro-4-Hydroxyglutamate. L-1-Pyrroline-3-hydroxy-5-carboxylate + NAD+ + 2 H2O <=> L-erythro-4-Hydroxyglutamate + NADH + H+ (R04444, EC 1.2.1.88). Catalysed by RHH-type transcriptional regulator, proline utilization regulon repressor / proline dehydrogenase / delta 1-pyrroline-5-carboxylate dehydrogenase: putA.
L-1-Pyrroline-3-hydroxy-5-carboxylate => L-erythro-4-Hydroxyglutamate. L-1-Pyrroline-3-hydroxy-5-carboxylate + NADP+ + 2 H2O <=> L-erythro-4-Hydroxyglutamate + NADPH + H+ (R04445, EC 1.2.1.88). Catalysed by RHH-type transcriptional regulator, proline utilization regulon repressor / proline dehydrogenase / delta 1-pyrroline-5-carboxylate dehydrogenase: putA.

[Modules complete in this genome]
Polyamine biosynthesis, arginine => agmatine => putrescine => spermidine (M00133)
Proline biosynthesis, glutamate => proline (M00015)
Arginine succinyltransferase pathway, arginine => glutamate (M00879)
Proline degradation, proline => glutamate (M00970)
